UDP-D-xylose biosynthesis

Organism: Helianthus annuus
Source: Plant Reactome R-HAN-1119563

Inferred computationally, by protein orthology, from the curated rice pathway; names of forms and residue numbers follow that pathway's proteins.

Parent pathway: Carbohydrate metabolism

Steps:

Step 1. UDP-glucuronate decarboxylase
Equation: UDP-GlcA -> UDP-Xyl + CO2
Takes place in: cytosol
Catalysed by: LOC110872571, UDP-glucuronate decarboxylase activity (EC 4.1.1.35)
Where:
  UDP-GlcA = UDP-alpha-D-glucuronate(3-)
  UDP-Xyl = UDP-alpha-D-xylose(2-)

Participating genes (1): LOC110872571